MapMan bin: Chromatin organisation > post-translational histone modification > histone phosphorylation > protein kinase (AURORA)
Species: Solanum lycopersicum
Database: MapMan bin assignment (PLAZA 5.0)
Identifier: 12.3.5.1
Parent bin: Chromatin organisation > post-translational histone modification > histone phosphorylation

Genes assigned to this bin (3):
- LOC101261508 (serine/threonine-protein kinase Aurora-3)
- LOC101245189 (serine/threonine-protein kinase Aurora-2)
- LOC101243777 (serine/threonine-protein kinase Aurora-2)
